One subsystem of EMBL GEMs Marinobacterium georgiense DSM 11526, a genome-scale metabolic model of Marinobacterium georgiense DSM 11526: 8 reactions and 6 genes.
The model file names no subsystems; reactions are grouped by the subsystem or pathway that their identifiers have in BiGG, VMH, KEGG or MetaCyc, so a group may be only a fragment of its pathway.

- D-Glucose 6-phosphate ⇌ Beta D glucose 6 phosphate in the cytosol. Glucose 6 phosphate isomerase (EC 5.3.1.9), encoded by WP_091823182.1.
- Alpha-D-Ribose 5-phosphate ⇌ D-Ribulose 5-phosphate in the cytosol. Ribose-5-phosphate isomerase (EC 5.3.1.6), encoded by WP_091826512.1.
- D-Ribulose 5-phosphate ⇌ D-Xylulose 5-phosphate in the cytosol. Ribulose 5-phosphate 3-epimerase (EC 5.1.3.1), encoded by WP_091821792.1.
- Alpha-D-Ribose 5-phosphate + D-Xylulose 5-phosphate ⇌ Glyceraldehyde 3-phosphate + Sedoheptulose 7-phosphate in the cytosol. Transketolase (EC 2.2.1.1), encoded by WP_091825898.1.
- Glyceraldehyde 3-phosphate + Sedoheptulose 7-phosphate ⇌ D-Erythrose 4-phosphate + D-Fructose 6-phosphate in the cytosol. Transaldolase (EC 2.2.1.2), encoded by WP_091823653.1.
- D-Erythrose 4-phosphate + D-Xylulose 5-phosphate ⇌ D-Fructose 6-phosphate + Glyceraldehyde 3-phosphate in the cytosol. Transketolase (EC 2.2.1.1), encoded by WP_091825898.1.
- ATP + Sedoheptulose 7-phosphate → ADP + H+ + Sedoheptulose 1,7-bisphosphate in the cytosol. Phosphofructokinase (s7p) (EC 2.7.1.11), encoded by WP_091827850.1.
- H2O + Sedoheptulose 1,7-bisphosphate → Phosphate + Sedoheptulose 7-phosphate in the cytosol. Sedoheptulose-bisphosphatase (EC 3.1.3.37), no gene assigned.

Subsystem: Pentose phosphate pathway